phaeogem Halopteris paniculata: (5Z)-dodecenoate biosynthesis I
Organism: Halopteris paniculata
5 reactions and 9 genes.

reaction | equation | compartment | EC | gene rule | PMID
RXN-9655: (3R)-3-hydroxydecanoyl-[acyl-carrier protein] hydro-lyase | a (3R)-3-hydroxydecanoyl-[acp] → a (2E)-dec-2-enoyl-[acp] + H2O | cytosol | - | H_paniculata_contig8360_16377_1 | -
RXN0-2141 | a (3Z)-dec-3-enoyl-[acp] + a malonyl-[acp] + H+ → a (5Z)-3-oxododec-5-enoyl-[acp] + a soluble [acyl-carrier protein] + CO2 | cytosol | - | H_paniculata_contig6150_13865_1 | -
RXN0-2142 | a (5Z)-3-oxododec-5-enoyl-[acp] + NADPH + H+ → a (3R,5Z)-3-hydroxydodec-5-enoyl-[acp] + NADP+ | cytosol | - | (H_paniculata_contig42378_10835_1) or (H_paniculata_contig18_4341_1) or (H_paniculata_contig15976_3464_1) or (H_paniculata_contig1301_1891_1) or (H_paniculata_contig1722_4022_1) | -
RXN0-2144 | a (3R,5Z)-3-hydroxydodec-5-enoyl-[acp] → H2O + a (2E,5Z)-dodeca-3,5-dienoyl-[acp] | cytosol | - | H_paniculata_contig8360_16377_1 | -
RXN0-2145 | a (2E,5Z)-dodeca-3,5-dienoyl-[acp] + NADH + H+ → NAD+ + a (5Z)-dodec-5-enoyl-[acp] | cytosol | - | (H_paniculata_contig1091_594_1) or (H_paniculata_contig176_4187_1) | -

Genes: H_paniculata_contig8360_16377_1, H_paniculata_contig6150_13865_1, H_paniculata_contig42378_10835_1, H_paniculata_contig18_4341_1, H_paniculata_contig15976_3464_1, H_paniculata_contig1301_1891_1, H_paniculata_contig1722_4022_1, H_paniculata_contig1091_594_1, H_paniculata_contig176_4187_1